A KEGG organism pathway
Organism: Microbacterium aurugineum (Prokaryotes > Bacteria > Actinomycetota > Microbacterium)
Genes are placed on KEGG's reference pathway by orthology. The organism may not use every step.

Reaction sequence 1
Step 1: beta-D-Glucose 6-phosphate => D-Glucono-1,5-lactone 6-phosphate. beta-D-Glucose 6-phosphate + NADP+ <=> D-Glucono-1,5-lactone 6-phosphate + NADPH + H+ (R02736, EC 1.1.1.363, 1.1.1.49). Catalysed by glucose-6-phosphate 1-dehydrogenase: zwf (KV397_07140). Alternatively: beta-D-Glucose 6-phosphate + NAD+ <=> D-Glucono-1,5-lactone 6-phosphate + NADH + H+ (R10907, EC 1.1.1.363). Catalysed by glucose-6-phosphate 1-dehydrogenase: zwf.
Step 2: D-Glucono-1,5-lactone 6-phosphate => 6-Phospho-D-gluconate. D-Glucono-1,5-lactone 6-phosphate + H2O <=> 6-Phospho-D-gluconate (R02035, EC 3.1.1.31). Catalysed by 6-phosphogluconolactonase: pgl (KV397_07130).
Step 3: 6-Phospho-D-gluconate => D-Ribulose 5-phosphate. 6-Phospho-D-gluconate + NADP+ <=> D-Ribulose 5-phosphate + CO2 + NADPH + H+ (R01528, EC 1.1.1.44). Catalysed by 6-phosphogluconate dehydrogenase: gndA (KV397_05155). Alternatively: 6-Phospho-D-gluconate + NAD+ <=> D-Ribulose 5-phosphate + CO2 + NADH + H+ (R10221, EC 1.1.1.343). Catalysed by 6-phosphogluconate dehydrogenase: gndA.
Step 4: D-Ribulose 5-phosphate <=> D-Xylulose 5-phosphate (R01529, EC 5.1.3.1). Catalysed by ribulose-phosphate 3-epimerase: rpe (KV397_08030).
Step 5: From the product of step 3: D-Ribulose 5-phosphate <=> D-Ribose 5-phosphate. D-Ribose 5-phosphate <=> D-Ribulose 5-phosphate (R01056, EC 5.3.1.6). Catalysed by ribose 5-phosphate isomerase B: KV397_03185, KV397_08460.
Step 6: D-Ribose 5-phosphate + D-Xylulose 5-phosphate <=> Sedoheptulose 7-phosphate + D-Glyceraldehyde 3-phosphate. Sedoheptulose 7-phosphate + D-Glyceraldehyde 3-phosphate <=> D-Ribose 5-phosphate + D-Xylulose 5-phosphate (R01641, EC 2.2.1.1). Catalysed by transketolase: tkt (KV397_07155).
Step 7: Sedoheptulose 7-phosphate + D-Glyceraldehyde 3-phosphate <=> D-Erythrose 4-phosphate + D-Fructose 6-phosphate (R08575, EC 2.2.1.2). Catalysed by transaldolase: KV397_01840, tal (KV397_07150).
Step 8: D-Erythrose 4-phosphate + D-Xylulose 5-phosphate <=> D-Fructose 6-phosphate + D-Glyceraldehyde 3-phosphate. D-Fructose 6-phosphate + D-Glyceraldehyde 3-phosphate <=> D-Erythrose 4-phosphate + D-Xylulose 5-phosphate (R01067, EC 2.2.1.1). Catalysed by transketolase: tkt.
Step 9: D-Fructose 6-phosphate <=> alpha-D-Glucose 6-phosphate. alpha-D-Glucose 6-phosphate <=> D-Fructose 6-phosphate (R13199, EC 5.3.1.9). Catalysed by glucose-6-phosphate isomerase: KV397_07145; glucose-6-phosphate isomerase, archaeal: KV397_01920.
Step 10: alpha-D-Glucose 6-phosphate <=> beta-D-Glucose 6-phosphate (R02739, EC 5.3.1.9). Catalysed by glucose-6-phosphate isomerase: KV397_07145; glucose-6-phosphate isomerase, archaeal: KV397_01920.

Reaction sequence 2 (genes listed for only part of it)
Step 1: D-Ribulose 5-phosphate + Formaldehyde <=> D-arabino-Hex-3-ulose 6-phosphate. Reaction R05338. No gene is listed for this step.
Step 2: D-arabino-Hex-3-ulose 6-phosphate <=> D-Fructose 6-phosphate. Reaction R05339. No gene is listed for this step.
Step 3: D-Fructose 6-phosphate => D-Fructose 1,6-bisphosphate. ATP + D-Fructose 6-phosphate <=> ADP + D-Fructose 1,6-bisphosphate (R00756, EC 2.7.1.11). Catalysed by ATP-dependent phosphofructokinase / diphosphate-dependent phosphofructokinase: KV397_09545.
Step 4: D-Fructose 1,6-bisphosphate <=> D-Glyceraldehyde 3-phosphate. D-Fructose 1,6-bisphosphate <=> Glycerone phosphate + D-Glyceraldehyde 3-phosphate (R01068, EC 4.1.2.13). Catalysed by fructose-bisphosphate aldolase, class II: fbaA (KV397_11065), KV397_12295, KV397_16150.

Further reactions
  2-Dehydro-3-deoxy-6-phospho-D-gluconate <=> D-Glyceraldehyde 3-phosphate + Pyruvate (R05605, EC 4.1.2.14). Catalysed by 2-dehydro-3-deoxyphosphogluconate aldolase / (4S)-4-hydroxy-2-oxoglutarate aldolase: KV397_01665.
  D-Ribose 5-phosphate <=> 5-Phospho-alpha-D-ribose 1-diphosphate. ATP + D-Ribose 5-phosphate <=> AMP + 5-Phospho-alpha-D-ribose 1-diphosphate (R01049, EC 2.7.6.1). Catalysed by ribose-phosphate pyrophosphokinase: KV397_05115.
  2-Dehydro-3-deoxy-D-gluconate => 2-Dehydro-3-deoxy-6-phospho-D-gluconate. ATP + 2-Dehydro-3-deoxy-D-gluconate <=> ADP + 2-Dehydro-3-deoxy-6-phospho-D-gluconate (R01541, EC 2.7.1.45). Catalysed by 2-dehydro-3-deoxygluconokinase: KV397_04785, KV397_12995.
  D-Xylulose 5-phosphate => D-Glyceraldehyde 3-phosphate. D-Xylulose 5-phosphate + Orthophosphate <=> Acetyl phosphate + D-Glyceraldehyde 3-phosphate + H2O (R01621, EC 4.1.2.9). Catalysed by xylulose-5-phosphate/fructose-6-phosphate phosphoketolase: KV397_06015.
  D-Fructose 6-phosphate <=> D-Fructose 1,6-bisphosphate. Diphosphate + D-Fructose 6-phosphate <=> Orthophosphate + D-Fructose 1,6-bisphosphate (R00764, EC 2.7.1.90). Catalysed by ATP-dependent phosphofructokinase / diphosphate-dependent phosphofructokinase: KV397_09545.
  D-Fructose 1,6-bisphosphate => D-Fructose 6-phosphate. D-Fructose 1,6-bisphosphate + H2O <=> D-Fructose 6-phosphate + Orthophosphate (R00762, EC 3.1.3.11). Catalysed by fructose-1,6-bisphosphatase II: glpX (KV397_11060).
  alpha-D-Glucose 6-phosphate <=> beta-D-Fructose 6-phosphate (R02740, EC 5.3.1.9). Catalysed by glucose-6-phosphate isomerase: KV397_07145; glucose-6-phosphate isomerase, archaeal: KV397_01920.
  D-Gluconic acid => 6-Phospho-D-gluconate. ATP + D-Gluconic acid <=> ADP + 6-Phospho-D-gluconate (R01737, EC 2.7.1.12). Catalysed by gluconokinase: KV397_05165.
  D-Ribose <=> D-Ribose 5-phosphate. ATP + D-Ribose <=> ADP + D-Ribose 5-phosphate (R01051, EC 2.7.1.15). Catalysed by ribokinase: KV397_01835, KV397_03785.
  alpha-D-Ribose 1-phosphate <=> D-Ribose 5-phosphate (R01057, EC 5.4.2.2). Catalysed by phosphoglucomutase: pgm (KV397_02225).
  2-Deoxy-D-ribose 5-phosphate <=> D-Glyceraldehyde 3-phosphate. 2-Deoxy-D-ribose 5-phosphate <=> D-Glyceraldehyde 3-phosphate + Acetaldehyde (R01066, EC 4.1.2.4). Catalysed by deoxyribose-phosphate aldolase: deoC (KV397_06590).
  Deoxyribose <=> 2-Deoxy-D-ribose 5-phosphate. 2-Deoxy-D-ribose 5-phosphate + ADP <=> Deoxyribose + ATP (R02750, EC 2.7.1.15). Catalysed by ribokinase: KV397_01835, KV397_03785.

Name of this pathway: Pentose phosphate pathway - Microbacterium aurugineum
KEGG pathway maug00030
Class: Metabolism > Carbohydrate metabolism

Modules complete in this genome
  Pentose phosphate pathway (Pentose phosphate cycle) (M00004)
  PRPP biosynthesis, ribose-5P => PRPP (M00005)
  Pentose phosphate pathway, oxidative phase, glucose-6P => ribulose-5P (M00006)
  Pentose phosphate pathway, non-oxidative phase, fructose-6P => ribose-5P (M00007)
